Pathway: Oxidative phosphorylation - Tetraodon nigroviridis (spotted green pufferfish)
KEGG pathway tng00190
Organism: Tetraodon nigroviridis (spotted green pufferfish) (Eukaryotes > Animals > Fishes > other Teleostei)
Projected from a reference pathway through KEGG orthologs, so not all of it need apply to this organism.
Only part of this genome's gene assignments is listed here.
Class: Metabolism > Energy metabolism

[Reactions]
- Succinate + Quinone => Fumarate + Hydroquinone. Quinone + Succinate <=> Hydroquinone + Fumarate (R02164, EC 1.3.5.1). Catalysed by succinate dehydrogenase (ubiquinone) flavoprotein subunit: GSTEN00035332G001; succinate dehydrogenase (ubiquinone) iron-sulfur subunit: GSTEN00020587G001, GSTEN00027350G001; succinate dehydrogenase (ubiquinone) cytochrome b560 subunit: GSTEN00005575G001.
- Ubiquinone + NADH + H+ => Ubiquinol + NAD+. Ubiquinone + NADH + H+ + 4 H+ <=> Ubiquinol + NAD+ + 4 H+ (R11945, EC 7.1.1.2). Catalysed by NADH-ubiquinone oxidoreductase chain 1: ND1 (BAE79217); NADH-ubiquinone oxidoreductase chain 2: ND2 (BAE79218); NADH-ubiquinone oxidoreductase chain 3: ND3 (BAE79224); NADH-ubiquinone oxidoreductase chain 4: ND4 (BAE79226); NADH-ubiquinone oxidoreductase chain 4L: ND4L (BAE79225); NADH-ubiquinone oxidoreductase chain 5: ND5 (BAE79227); NADH-ubiquinone oxidoreductase chain 6: ND6 (BAE79228); NADH dehydrogenase (ubiquinone) Fe-S protein 1: GSTEN00007136G001; NADH dehydrogenase (ubiquinone) Fe-S protein 2: GSTEN00006157G001; NADH dehydrogenase (ubiquinone) Fe-S protein 3: GSTEN00034763G001; NADH dehydrogenase (ubiquinone) Fe-S protein 7: GSTEN00019327G001; NADH dehydrogenase (ubiquinone) Fe-S protein 8: GSTEN00024623G001; NADH dehydrogenase (ubiquinone) flavoprotein 1: GSTEN00038859G001; NADH dehydrogenase (ubiquinone) flavoprotein 2: GSTEN00027673G001.
- Ubiquinone + Succinate <=> Ubiquinol + Fumarate (R13223, EC 1.3.5.1). Catalysed by succinate dehydrogenase (ubiquinone) flavoprotein subunit: GSTEN00035332G001; succinate dehydrogenase (ubiquinone) iron-sulfur subunit: GSTEN00020587G001, GSTEN00027350G001.

[Other genes on the map]
- GSTEN00015928G001: unnamed protein product [K00411; EC 7.1.1.8]
- GSTEN00026523G001: unnamed protein product [K00411; EC 7.1.1.8]
- Cyt_b (BAE79229): cytochrome b [K00412]
- GSTEN00012518G001: unnamed protein product [K00413]
- GSTEN00020974G001: unnamed protein product [K00414]
- GSTEN00024150G001: unnamed protein product [K00415]
- GSTEN00033383G001: unnamed protein product [K00415]
- GSTEN00012641G001: unnamed protein product [K00416]
- GSTEN00013400G001: unnamed protein product [K00416]
- GSTEN00017418G001: unnamed protein product [K00417]
- GSTEN00001194G001: unnamed protein product [K00418]
- GSTEN00017022G001: unnamed protein product [K00418]
- GSTEN00017254G001: unnamed protein product [K00419]
- GSTEN00020100G001: unnamed protein product [K00420]
- GSTEN00028520G001: unnamed protein product [K00420]
- GSTEN00010127G001: unnamed protein product [K01507; EC 3.6.1.1]
- GSTEN00016436G001: unnamed protein product [K01507; EC 3.6.1.1]
- GSTEN00033467G001: unnamed protein product [K01507; EC 3.6.1.1]
- ATPase_8 (BAE79221): ATPase subunit 8 [K02125]
- ATPase_6 (BAE79222): ATPase subunit 6 [K02126]
- GSTEN00017898G001: unnamed protein product [K02128]
- GSTEN00005715G001: unnamed protein product [K02130]
- GSTEN00011891G001: unnamed protein product [K02130]
- GSTEN00030934G001: unnamed protein product [K02132]
- GSTEN00024822G001: unnamed protein product [K02133; EC 7.1.2.2]
- GSTEN00007605G001: unnamed protein product [K02134]
- GSTEN00022568G001: unnamed protein product [K02135]
- GSTEN00019034G001: unnamed protein product [K02145; EC 7.1.2.2]
- GSTEN00023887G001: unnamed protein product [K02145; EC 7.1.2.2]
- GSTEN00025418G001: unnamed protein product [K02147]
- GSTEN00009513G001: unnamed protein product [K02148]
- GSTEN00017401G001: unnamed protein product [K02148]
- GSTEN00000750G001: unnamed protein product [K02151]
- GSTEN00005365G001: unnamed protein product [K02153]
- GSTEN00021808G001: unnamed protein product [K02155]
- COI (BAE79219): cytochrome c oxidase subunit I [K02256; EC 7.1.1.9]
- GSTEN00026996G001: unnamed protein product [K02257; EC 2.5.1.141]
- GSTEN00005472G001: unnamed protein product [K02258]
- GSTEN00030602G001: unnamed protein product [K02259; EC 1.17.99.9]
- COII (BAE79220): cytochrome c oxidase subunit II [K02261]
- COIII (BAE79223): cytochrome c oxidase subunit III [K02262]
- GSTEN00022428G001: unnamed protein product [K02264]
- GSTEN00029807G001: unnamed protein product [K02264]
- GSTEN00024553G001: unnamed protein product [K02265]
- GSTEN00025413G001: unnamed protein product [K02265]
- GSTEN00021635G001: unnamed protein product [K02266]
- GSTEN00027793G001: unnamed protein product [K02266]
- GSTEN00015449G001: unnamed protein product [K02267]
- GSTEN00024093G001: unnamed protein product [K02267]
- GSTEN00005538G001: unnamed protein product [K02270]
- GSTEN00020229G001: unnamed protein product [K02270]
- GSTEN00021099G001: unnamed protein product [K02270]
- GSTEN00014630G001: unnamed protein product [K02271]
- GSTEN00028717G001: unnamed protein product [K02272]
- GSTEN00011337G001: unnamed protein product [K02273]
- GSTEN00026489G001: unnamed protein product [K02273]
- GSTEN00023401G001: unnamed protein product [K03662]
- GSTEN00029314G001: unnamed protein product [K03945]
- GSTEN00015394G001: unnamed protein product [K03947]
- GSTEN00035034G001: unnamed protein product [K03948]
- GSTEN00020485G001: unnamed protein product [K03950]
- GSTEN00021510G001: unnamed protein product [K03958]
- GSTEN00028928G001: unnamed protein product [K03961]
- GSTEN00033480G001: unnamed protein product [K03962]
- GSTEN00037583G001: unnamed protein product [K03965]
- GSTEN00004457G001: unnamed protein product [K03968]
- GSTEN00018747G001: unnamed protein product [K08738]
- GSTEN00023815G001: unnamed protein product [K11352]

[Modules complete in this genome]
- NADH:ubiquinone oxidoreductase, mitochondria (M00142)
- NADH dehydrogenase (ubiquinone) Fe-S protein/flavoprotein complex, mitochondria (M00143)
- Cytochrome bc1 complex respiratory unit (M00151)
- Cytochrome bc1 complex (M00152)
- V-type ATPase, eukaryotes (M00160)
